Glycine biosynthesis in Kocuria subflava

Class: Amino-acid biosynthesis. Proteins placed by automatic annotation (unreviewed entries).

Sub-pathway: glycine from L-serine
Step 1 of 1: glycine hydroxymethyltransferase (EC 2.1.2.1). Genes: glyA (GTW58_03695, A0A846TQ63)
  (6R)-5,10-methylene-5,6,7,8-tetrahydrofolate + glycine + H2O = (6S)-5,6,7,8-tetrahydrofolate + L-serine [RHEA:15481]
